One subsystem of EMBL GEMs Novosphingobium malaysiense MUSC 273, a genome-scale metabolic model of Novosphingobium malaysiense MUSC 273: 11 reactions and 5 genes.
The model file names no subsystems; reactions are grouped by the subsystem or pathway that their identifiers have in BiGG, VMH, KEGG or MetaCyc, so a group may be only a fragment of its pathway.

reaction | equation | compartment | EC | gene rule | PMID
Catechol 2 3 dioxygenase | O2 + Catechol => 2-Hydroxymuconate semialdehyde | cytosol | 1.13.11.2 | WP_039287108.1 | -
2 hydroxymuconic semi aldehyde | H2O + 2-Hydroxymuconate semialdehyde => Formate + 2 H+ + 2-Oxopent-4-enoate | cytosol | 3.7.1.9 | WP_039287106.1 | -
Toluene monooxygenase  pWW0 | H+ + NADH + O2 + P-methyltoluene => H2O + NAD+ + 4-methylbenzyl alcohol | cytosol | 1.14.13.- | - | -
Benzyl alcohol dehydrogenase | NAD+ + 4-methylbenzyl alcohol => H+ + NADH + P-methylbenzaldehyde | cytosol | 1.1.1.90 | - | -
Benzaldehyde dehydrogenase | H2O + NAD+ + P-methylbenzaldehyde => 2 H+ + NADH + P-toluate | cytosol | 1.2.1.28, 1.2.1.3, 1.2.1.7 | - | -
Benzoate 1 2 dioxygenase | H+ + NADH + O2 + P-toluate => NAD+ + Cis-1,2-Dihydroxy-4-methylcyclohexa-3,5-diene-1-carboxylate | cytosol | 1.14.12.- | - | -
1 2 dihydrodihydroxybenzoate dehydrogenase | NAD+ + Cis-1,2-Dihydroxy-4-methylcyclohexa-3,5-diene-1-carboxylate => CO2 + NADH + 4-Methylcatechol | cytosol | 1.3.1.67 | WP_039278129.1 | -
Catechol 2 3 dioxygenase | O2 + 4-Methylcatechol => H+ + 2-Hydroxy-5-methyl-cis,cis-muconic semialdehyde | cytosol | 1.13.11.2 | WP_039287108.1 | -
2 hydroxymuconic semi aldehyde  p xylene | H2O + 2-Hydroxy-5-methyl-cis,cis-muconic semialdehyde => Formate + H+ + 2-Hydroxy-cis-hex-2,4-dienoate | cytosol | 3.7.1.9 | WP_039287106.1 | -
2 oxopent 4 enoate hydratase p xylene | H2O + 2-Hydroxy-cis-hex-2,4-dienoate => 4-Hydroxy-2-oxohexanoic acid | cytosol | 4.2.1.132 | WP_039287193.1 | -
4-hydroxy-2-oxopentanoate aldolase(p-xylene) | 4-Hydroxy-2-oxohexanoic acid => Propanal + Pyruvate | cytosol | 4.1.3.43 | WP_039287199.1 | -

Subsystem: Aromatic Compounds Degradation, Toluene Pathway